Organism: Poecilia latipinna. Proteins placed by automatic annotation (unreviewed entries).

Sub-pathway: S-adenosylmethioninamine from S-adenosyl-L-methionine
Step 1 of 1: adenosylmethionine decarboxylase (EC 4.1.1.50). Genes: ENSPLAG00000001224.1 (A0A3B3TJ93)
  S-adenosyl-L-methionine + H(+) = S-adenosyl 3-(methylsulfanyl)propylamine + CO2 [RHEA:15981]

Pathway: S-adenosylmethioninamine biosynthesis (amine and polyamine biosynthesis) in Poecilia latipinna.
